Organism: Alistipes indistinctus YIT 12060. Proteins placed by automatic annotation (unreviewed entries).

Sub-pathway: AMP from ADP
Step 1 of 1: adenylate kinase (EC 2.7.4.3). Genes: adk (HMPREF9450_00407, G5H647)
  AMP + ATP = 2 ADP [RHEA:12973]

Pathway: AMP biosynthesis via salvage pathway (purine metabolism) in Alistipes indistinctus YIT 12060.
